# ABF2 targets

Organism: Arabidopsis thaliana
Source: PlantRegMap

Targets from ChIP-seq or literature (5):
ADH1 HIS1-3 LTI65 LTI78 SUS1

Transcription factor gene: AT1G45249
